Tetrahydrofolate biosynthesis in Clavibacter lycopersici

Class: Cofactor biosynthesis. Proteins placed by automatic annotation (unreviewed entries).

Sub-pathway: 2-amino-4-hydroxy-6-hydroxymethyl-7,8-dihydropteridine diphosphate from 7,8-dihydroneopterin triphosphate
Step 4 of 4: 2-amino-4-hydroxy-6-hydroxymethyldihydropteridine diphosphokinase (EC 2.7.6.3); dihydroneopterin aldolase (EC 4.1.2.25). Genes: folB (DZG00_01640, A0A399TCP8)
  6-hydroxymethyl-7,8-dihydropterin + ATP = (7,8-dihydropterin-6-yl)methyl diphosphate + AMP + H(+) [RHEA:11412]
  7,8-dihydroneopterin = 6-hydroxymethyl-7,8-dihydropterin + glycolaldehyde [RHEA:10540]

Sub-pathway: 7,8-dihydrofolate from 2-amino-4-hydroxy-6-hydroxymethyl-7,8-dihydropteridine diphosphate and 4-aminobenzoate
Step 1 of 2: dihydropteroate synthase (EC 2.5.1.15). Genes: folP (DZG00_01650, A0A399TAF4)
  (7,8-dihydropterin-6-yl)methyl diphosphate + 4-aminobenzoate = 7,8-dihydropteroate + diphosphate [RHEA:19949]
